Tetrahydrofolate biosynthesis in Pontibacillus marinus BH030004 = DSM 16465

Class: Cofactor biosynthesis. Proteins placed by automatic annotation (unreviewed entries).

Sub-pathway: 2-amino-4-hydroxy-6-hydroxymethyl-7,8-dihydropteridine diphosphate from 7,8-dihydroneopterin triphosphate
Step 3 of 4: dihydroneopterin aldolase (EC 4.1.2.25). Genes: N783_21535 (A0A0A5FSN4)
  7,8-dihydroneopterin = 6-hydroxymethyl-7,8-dihydropterin + glycolaldehyde [RHEA:10540]
Step 4 of 4: 2-amino-4-hydroxy-6-hydroxymethyldihydropteridine diphosphokinase (EC 2.7.6.3). Genes: N783_21540 (A0A0A5HJH7)
  6-hydroxymethyl-7,8-dihydropterin + ATP = (7,8-dihydropterin-6-yl)methyl diphosphate + AMP + H(+) [RHEA:11412]

Sub-pathway: 7,8-dihydrofolate from 2-amino-4-hydroxy-6-hydroxymethyl-7,8-dihydropteridine diphosphate and 4-aminobenzoate
Step 1 of 2: dihydropteroate synthase (EC 2.5.1.15). Genes: N783_21530 (A0A0A5FYB2)
  (7,8-dihydropterin-6-yl)methyl diphosphate + 4-aminobenzoate = 7,8-dihydropteroate + diphosphate [RHEA:19949]

Sub-pathway: 5,6,7,8-tetrahydrofolate from 7,8-dihydrofolate
Step 1 of 1: dihydrofolate reductase (EC 1.5.1.3). Genes: N783_04640 (A0A0A5FTQ8)
  (6S)-5,6,7,8-tetrahydrofolate + NADP(+) = 7,8-dihydrofolate + NADPH + H(+) [RHEA:15009]
